Organism: Zea mays CML333
Source: MaizeGDB_E2P2_CML333 E2P2 pathway table (computationally predicted pathway/genome database)

Reaction steps:
1. (+)-dihydrokaempferol + NADPH + dioxygen => (+)-taxifolin + NADP+ + H2O (EC 1.14.13.21)
   no enzyme is linked to this step in the database
2. (2S)-eriodictyol + dioxygen + 2-oxoglutarate => (+)-taxifolin + CO2 + succinate (EC 1.14.11.9)
   enzyme: flavanone 3-dioxygenase, encoded by Zm00026ab001620, Zm00026ab021780, Zm00026ab038530, Zm00026ab041030, Zm00026ab051760, Zm00026ab067120, Zm00026ab067130, Zm00026ab067430, Zm00026ab072910, Zm00026ab177350, Zm00026ab202870, Zm00026ab221490, Zm00026ab258580, Zm00026ab284830, Zm00026ab434990
3. (+)-taxifolin + NADPH + 2 H+ => (2R,3S,4S)-leucocyanidin + NADP+ (EC 1.1.1.219)
   enzyme: dihydroflavanol 4-reductase, encoded by Zm00026ab034980, Zm00026ab037590, Zm00026ab063400, Zm00026ab159060, Zm00026ab160040, Zm00026ab227840, Zm00026ab347760, Zm00026ab362360, Zm00026ab391130, Zm00026ab434570
   follows step 1
4. (+)-dihydrokaempferol + NADPH + H+ => (2R,3S,4S)-leucopelargonidin + NADP+ (EC 1.1.1.219)
   no enzyme is linked to this step in the database

Genes (25): Zm00026ab001620, Zm00026ab021780, Zm00026ab038530, Zm00026ab041030, Zm00026ab051760, Zm00026ab067120, Zm00026ab067130, Zm00026ab067430, Zm00026ab072910, Zm00026ab177350, Zm00026ab202870, Zm00026ab221490, Zm00026ab258580, Zm00026ab284830, Zm00026ab434990, Zm00026ab034980, Zm00026ab037590, Zm00026ab063400, Zm00026ab159060, Zm00026ab160040, Zm00026ab227840, Zm00026ab347760, Zm00026ab362360, Zm00026ab391130, Zm00026ab434570

Pathway name: leucopelargonidin and leucocyanidin biosynthesis

Identifier: PWY1F-823
Pathway class: Leucoanthocyanidin (flavan-3,4-diols) Biosynthesis
Linked pathways: proanthocyanidins biosynthesis from flavanols -> anthocyanin biosynthesis; (2R,3S,4S)-leucocyanidin -> proanthocyanidins biosynthesis from flavanols -> anthocyanin biosynthesis; (2R,3S,4S)-leucopelargonidin -> proanthocyanidins biosynthesis from flavanols -> anthocyanin biosynthesis; (+)-dihydrokaempferol -> flavonoid biosynthesis; (2S)-naringenin -> flavonoid biosynthesis
Evidence in the reference record: experimental
References: PMID 12828368, 12435592, 15720617, 11402179, 11287230, 10504566, 10536025, 8223617, 8685272, 11030432

Summary (from the reference record of this pathway):
General background: Leucoanthocyanidins such as leucopelargonidin and leucocyanidin are colorless intermediates in the biosynthetic course to build up the corresponding colored anthocyanins (anthocyanin biosynthesis) [PMID 12828368]. Leucoanthocyanidins are compounds at a branch-point embedded in that metabolic sequence. They either can be oxidized to form anthocyanins or can be reduced to serve as precursors for catechins and proanthocyanins (proanthocyanidins biosynthesis from flavanols) [PMID 12435592] [PMID 15720617]. As such leucoanthocyanidins represent an important regulatory point to feed a range of flavonoid subclasses of diverse biological properties [PMID 11402179]. Flavonoids are extensively modified by a number of reactions such as hydroxylation, methylation, glycosylation and acylation. The hydroxylation of the flavonoid B-ring at the 3',4' or 5' position leads to a variety of flavonoids contributing to different colors of flowers and seeds [PMID 11287230]. The monohydroxylated leucopelargonidin and the dihydroxylated leucocyanidin give rise to anthocyanins adding red/pink colors to a broad variety of plants, including Arabidopsis thaliana [PMID 10504566] [PMID 10536025]. About the pathway: Leucopelargonidin and leucocyanidin derive from dihydrokaempferol and dihydroquercetin, respectively which, in turn are either formed by a Fe2+/oxoglutarate-dependent hydroxylation of naringenin to generate dihydrokaempferol and eriodictyol to make dihydroquercetin [PMID 8223617] [PMID 8685272] or a cytochrome P450-dependent monooxygenase (flavonoid 3'hydroxylase) which hydroxylates dihydrokaempferol to form dihydroquercetin [PMID 11030432]. The discernible step in the biosynthetic route towards leucoanthocyanidins is the stereospecific reduction of (2R,3R)-dihydroflavonols carried out by dihydroflavonol 4-reductase. The enzyme exhibits a pronounced substrate specificity which determines a visible pattern of anthocyanins, catechins and proanthocyanidins indicative for certain species [PMID 12435592]. The lack of the B-ring modifying enzyme flavonoid 3',5'-hydroxylase catalyzing the formation of 3',4',5'-pentahydroxylated compounds and derivatives thereof (e.g. dihydromyricetin) in Arabidopsis [PMID 10536025] prevents the biosynthesis of the glucosylated anthocyanidins delphinidin, petunidin and malvidin, contributing to the blue/violet colors in plants (compare leucodelphinidin biosynthesis).
